L-proline degradation into L-glutamate in Neisseria weaveri

Class: Amino-acid degradation. Proteins placed by automatic annotation (unreviewed entries).

Sub-pathway: L-glutamate from L-proline
Step 2 of 2: L-glutamate gamma-semialdehyde dehydrogenase (EC 1.2.1.88); proline dehydrogenase (EC 1.5.5.2). Genes: putA (NCTC12742_02064, A0A3S5C4M5)
  L-glutamate 5-semialdehyde + NAD(+) + H2O = L-glutamate + NADH + 2 H(+) [RHEA:30235]
  L-proline + a quinone = (S)-1-pyrroline-5-carboxylate + a quinol + H(+) [RHEA:23784]
